ω- hydroxylation of laurate

Organism: Prunus persica
Source: PpersicaCyc enzyme list, placed on PMN pathways by enzyme name (computationally predicted pathway/genome database)

Reactions in order:
1. laurate + NADH + dioxygen + H+ => 12-hydroxylaurate + NAD+ + H2O (EC 1.14.13; RXN-11336)
   no enzyme is linked to this step in the database
2. laurate + NADPH + dioxygen + H+ => 11-hydroxydodecanoate + NADP+ + H2O (EC 1.14.13; RXN-11340)
   enzyme: laurate 11-monooxygenase, encoded by Prupe.7G120000, Prupe.7G120200, Prupe.7G119800

Genes (3): Prupe.7G120000, Prupe.7G120200, Prupe.7G119800

Identifier: PWY-6468
Pathway class: Unusual Fatty Acid Biosynthesis
Evidence in the reference record: computational

Summary (from the reference record of this pathway):
Omega fatty acids are hypothesized to play a role in cell signaling processes. They also present an alternate route for fatty acid metabolism. Mammalian omega hydroxylases such as the ones in rat and humans have shown to be responsible for the metabolism of arachidonic acid to its omega hydroxy derivatives reviewed here [PMID 11513330]. Fatty acid monooxygenases found in tubers were speculated to play a part in plant defense, as they form suberin. Their role in suberization during wound healing in tubers was demonstrated in studies conducted in 1978 [PMID 16662431], [PMID 710415]. Subsequently omega fatty acid hydroxylases have been demonstrated to play a role in plant defense in the model plant Arabidopsis [PMID 17868380]. Vicia sativa seedlings hydroxylate ω-1 laurate exclusively at the methyl terminus, and this has helped in the development of an experimental system to study the stereochemistry and regioselectivity of fatty acid hydroxylases. A single cytochrome P-450 isoenzyme from Vicia sativa microsomes are able to ω-hydroxylaurate and in-chain unsaturated analogs, and to epoxygenate 11-dodecenoic acid [PMID 1543735]. 11-Dodecynoic acid is a potent and specific inactivator of Vicia sativa [PMID 3341756] and Helianthus tuberosus lauric ω-hydroxylases [PMID 6742847].
